Organism: Hordeum vulgare
Source: MapMan bin assignment (PLAZA 5.0)

Genes assigned to this bin (2):
- Horvu_MOREX_1H01G546000
- Horvu_MOREX_3H01G020600

MapMan bin: Lipid metabolism > glycerolipid biosynthesis > phosphatidylserine > base-exchange pathway > base-exchange-type phosphatidylserine synthase
Identifier: 5.2.6.1.1
Parent bin: Lipid metabolism > glycerolipid biosynthesis > phosphatidylserine > base-exchange pathway
